# Gls
Organism: Mus musculus (translated from human by orthology)
Identifier: D3Z7P3
Protein name: Glutaminase kidney isoform, mitochondrial

Regulation collected from pathway and interaction resources:
Prkce (Protein kinase C epsilon type) activates Gls [PhosphoSite, SIGNOR; PMID 29515166]
Sirt5 (NAD-dependent protein deacylase sirtuin-5, mitochondrial) activates Gls [BioGRID, SIGNOR; PMID 30910998]
Signalling regulators without a cited paper, each activates Gls: Myc [Wang]
Myc (Myc proto-oncogene protein) induces transcription of Gls [ExTRI, GEREDB, KEGG, SIGNOR; PMID 19219026, 23979920]
Stat1 induces transcription of Gls [ExTRI, NTNU.Curated, PAZAR, TRRUST, DoRothEA confidence A; PMID 22479354, 24086752]
Ar (Androgen receptor) regulates transcription of Gls [HTRIdb; PMID 20610535]
Foxp3 (Forkhead box protein P3) regulates transcription of Gls [HTRIdb; PMID 20554955]
Jun (Transcription factor Jun) induces transcription of Gls [SIGNOR; PMID 28111979]
Binding partners, no direction known: Snta1 [HPRD, Lit-BM-17; PMID 11163757]